Organism: Oryza rufipogon
Source: OrufipogonCyc enzyme list, placed on PMN pathways by enzyme name (computationally predicted pathway/genome database)

Steps:
1. 2 glutathione + an oxidized glutaredoxin => glutathione disulfide + a reduced glutaredoxin (EC 1.8.4; spontaneous)
2. a protein with a disulfide bond + a reduced glutaredoxin => a protein with reduced L-cysteine residues + an oxidized glutaredoxin (EC 1.8.4)
   enzyme: glutaredoxin, encoded by ORUFI03G42940, ORUFI12G16270, ORUFI01G28790, ORUFI05G27720, ORUFI02G00210

Genes (5): ORUFI03G42940, ORUFI12G16270, ORUFI01G28790, ORUFI05G27720, ORUFI02G00210

The pathway described above is: glutathione-glutaredoxin redox reactions

Identifier: GLUT-REDOX-PWY
Pathway class: Reductant Biosynthesis
Evidence in the reference record: experimental

Summary (from the reference record of this pathway):
General background Thiols play several major roles in the cell; they help maintain the redox balance, keep a reduced environment, fight reactive oxygen and nitrogen species, and they are involved in the detoxification of many other toxins and stress-inducing factors (see glutathione-mediated detoxification ). In most organisms, the major thiol is the tripeptide glutathione (γ-Glu-Cys-Gly, known as GSH). Most of the glutathione pool is kept in its reduced form. For example, in E. coli, the ratio of reduced to oxidized glutathione is 200:1[PMID 11544348]. The functionality of GSH largely depends on its being in a reduced form. About this pathway Oxidative damage to proteins often results in the formation of mixed disulfides within the polypetides. A primary defense against this damage is mediated by the action of GSH-dependent thiol-disulfide oxidoreductases, also called thioltransferases and best known as glutaredoxins (Grx). These proteins reduce the protein disulfide groups back to their native form [PMID 9571241]. Functional glutaredoxins have been identified in poplar. In vitro assays have confirmed the ability of at least one poplar Grx to can transfer electrons to selected enzymes [PMID 12626113] and GSH and glutathione reductase are added to these reactions to maintain a pool of reduced glutaredoxin [PMID 14675753]. The glutaredoxins, which are oxidized during this process, are reduced back to active form with electrons that are donated by reduced GSH molecules. In this reaction, two molecules of the reduced form GSH are oxidized, condensing into the single molecule glutathione disulfide. The disulfide is reduced back into two individual GSH molecules by the action of the enzyme glutathione reductase. Protein structure determination experiments provide evidence that poplar Grx binds to GSH [PMID 12777768, 17460036]. Another redox cycle involving glutathione, which is found in eukaryotic organisms, is described in glutathione-peroxide redox reactions.
